Nucleotide salvage pathway in Klebsiella aerogenes G7
Subsystem of AGORA2 Klebsiella aerogenes G7, a genome-scale metabolic model of Klebsiella aerogenes G7, version 2.01. It holds 4 reactions and 4 genes.
Reactions are grouped by the subsystem they have in other AGORA2 strains.

1. Adenine Phosphoribosyltransferase (ADPT), EC 2.4.2.7, 2.4.2.8
   Adenine + 5-Phospho-alpha-D-ribose 1-diphosphate → AMP + Diphosphate  (cytoplasm)
   Genes: Klebsiella_aerogenes_G7__.RAST.CDS.2807

2. Guanine Phosphoribosyltransferase (GUAPRT), EC 2.4.2.22, 2.4.2.7, 2.4.2.8
   Guanine + 5-Phospho-alpha-D-ribose 1-diphosphate → GMP + Diphosphate  (cytoplasm)
   Genes: Klebsiella_aerogenes_G7__.RAST.CDS.3110 or Klebsiella_aerogenes_G7__.RAST.CDS.3010

3. Hypoxanthine Phosphoribosyltransferase (Hypoxanthine) (HXPRT), EC 2.4.2.8
   Hypoxanthine + 5-Phospho-alpha-D-ribose 1-diphosphate → IMP + Diphosphate  (cytoplasm)
   Genes: Klebsiella_aerogenes_G7__.RAST.CDS.3110

4. uracil phosphoribosyltransferase (UPPRT), EC 2.4.2.9
   5-Phospho-alpha-D-ribose 1-diphosphate + uracil → Diphosphate + UMP  (cytoplasm)
   Genes: Klebsiella_aerogenes_G7__.RAST.CDS.34 and unknown gene

Genes: Klebsiella_aerogenes_G7__.RAST.CDS.2807, Klebsiella_aerogenes_G7__.RAST.CDS.3110, Klebsiella_aerogenes_G7__.RAST.CDS.3010, Klebsiella_aerogenes_G7__.RAST.CDS.34